# Cell cycle organisation > mitosis and meiosis > meiotic recombination > meiotic double strand break initiation > meiotic topoisomerase-VI complex > accessory component MIDGET

Organism: Schrenkiella parvula
Source: MapMan bin assignment (PLAZA 5.0)

Genes assigned to this bin (1):
- Sp2g22750

Identifier: 13.3.5.2.1.3
Parent bin: Cell cycle organisation > mitosis and meiosis > meiotic recombination > meiotic double strand break initiation > meiotic topoisomerase-VI complex
